Pathway: Biosynthesis of unsaturated fatty acids - Wallemia ichthyophaga
KEGG pathway wic01040
Organism: Wallemia ichthyophaga (Eukaryotes > Fungi > Basidiomycetes > Wallemiomycetes)
Projected from a reference pathway through KEGG orthologs, so not all of it need apply to this organism.
Class: Metabolism > Lipid metabolism

## Reactions
(6Z,9Z,12Z,15Z,18Z,21Z)-3-Oxotetracosahexaenoyl-CoA => (4Z,7Z,10Z,13Z,16Z,19Z)-Docosahexaenoyl-CoA. (4Z,7Z,10Z,13Z,16Z,19Z)-Docosahexaenoyl-CoA + Acetyl-CoA <=> CoA + (6Z,9Z,12Z,15Z,18Z,21Z)-3-Oxotetracosahexaenoyl-CoA (R07937, EC 2.3.1.16). Catalysed by acetyl-CoA acyltransferase 1: J056_004479.
(6Z,9Z,12Z,15Z,18Z)-3-Oxotetracosapentaenoyl-CoA => (4Z,7Z,10Z,13Z,16Z)-Docosapentaenoyl-CoA. (4Z,7Z,10Z,13Z,16Z)-Docosapentaenoyl-CoA + Acetyl-CoA <=> CoA + (6Z,9Z,12Z,15Z,18Z)-3-Oxotetracosapentaenoyl-CoA (R07953, EC 2.3.1.16). Catalysed by acetyl-CoA acyltransferase 1: J056_004479.
3-Oxostearoyl-CoA + NADPH + H+ => NADP+ + 3-Hydroxyoctadecanoyl-CoA. 3-Oxostearoyl-CoA + NADPH + H+ <=> 3-Hydroxyoctadecanoyl-CoA + NADP+ (R07759, EC 1.1.1.330). Catalysed by 17beta-estradiol 17-dehydrogenase / very-long-chain 3-oxoacyl-CoA reductase: J056_003987.
NADPH + H+ + (2E)-Octadecenoyl-CoA => Stearoyl-CoA. (2E)-Octadecenoyl-CoA + NADPH + H+ <=> Stearoyl-CoA + NADP+ (R07761, EC 1.3.1.93). Catalysed by very-long-chain enoyl-CoA reductase: J056_002528.
Stearoyl-CoA => Oleoyl-CoA. Stearoyl-CoA + 2 Ferrocytochrome b5 + Oxygen + 2 H+ <=> Oleoyl-CoA + 2 Ferricytochrome b5 + 2 H2O (R02222, EC 1.14.19.1). Catalysed by stearoyl-CoA desaturase (Delta-9 desaturase): J056_000884, J056_001093.
Links Oleoyl-CoA and Linoleoyl-CoA. Oleoyl-CoA + 2 Ferrocytochrome b5 + Oxygen + 2 H+ <=> Linoleoyl-CoA + 2 Ferricytochrome b5 + 2 H2O (R11043, EC 1.14.19.6). Catalysed by omega-6 fatty acid desaturase / acyl-lipid omega-6 desaturase (Delta-12 desaturase): J056_000579.
Palmitoyl-CoA => Palmitoleoyl-CoA. Palmitoyl-CoA + 2 Ferrocytochrome b5 + Oxygen + 2 H+ <=> Palmitoleoyl-CoA + 2 Ferricytochrome b5 + 2 H2O (R12173, EC 1.14.19.1). Catalysed by stearoyl-CoA desaturase (Delta-9 desaturase): J056_000884, J056_001093.
